Organism: Lentibacillus salicampi. Proteins placed by automatic annotation (unreviewed entries).

Member: N-acetylmuramic acid 6-phosphate etherase (EC 4.2.1.126). Genes: murQ (E4U82_02450, A0A4Y9AFL2), murQ (E4U82_03220, A0A4Y9AIN0)
  N-acetyl-D-muramate 6-phosphate + H2O = N-acetyl-D-glucosamine 6-phosphate + (R)-lactate [RHEA:26410]

Pathway: N-acetylmuramate degradation (amino-sugar metabolism) in Lentibacillus salicampi.
